Purine and Pyrimidine Biosynthesis in Tumebacillus flagellatus GST4
Subsystem of EMBL GEMs Tumebacillus flagellatus GST4, a genome-scale metabolic model of Tumebacillus flagellatus GST4. It holds 20 reactions and 19 genes.
The model file names no subsystems; reactions are grouped by the subsystem or pathway that their identifiers have in BiGG, VMH, KEGG or MetaCyc, so a group may be only a fragment of its pathway.

1. Adenylosuccinate synthase (ADSS), EC 6.3.4.4
   L-Aspartate + GTP + IMP → N6-(1,2-Dicarboxyethyl)-AMP + GDP + 2 H+ + Phosphate  (cytosol)
   Genes: WP_038093577.1

2. Adenylsuccinate lyase (ADSL1r), EC 4.3.2.2
   N6-(1,2-Dicarboxyethyl)-AMP ⇌ AMP + Fumarate  (cytosol)
   Genes: WP_038090075.1

3. Adenylosuccinate lyase (ADSL2r), EC 4.3.2.2
   (S)-2-[5-Amino-1-(5-phospho-D-ribosyl)imidazole-4-carboxamido]succinate ⇌ 5-Amino-1-(5-Phospho-D-ribosyl)imidazole-4-carboxamide + Fumarate  (cytosol)
   Genes: WP_038090075.1

4. Phosphoribosylaminoimidazolecarboxamide formyltransferase (AICART), EC 2.1.2.3
   10-Formyltetrahydrofolate + 5-Amino-1-(5-Phospho-D-ribosyl)imidazole-4-carboxamide ⇌ 5-Formamido-1-(5-phospho-D-ribosyl)imidazole-4-carboxamide + 5,6,7,8-Tetrahydrofolate  (cytosol)
   Genes: WP_038092915.1

5. Phosphoribosylglycinamide formyltransferase (GARFT), EC 2.1.2.2
   10-Formyltetrahydrofolate + N1-(5-Phospho-D-ribosyl)glycinamide ⇌ N2-Formyl-N1-(5-phospho-D-ribosyl)glycinamide + H+ + 5,6,7,8-Tetrahydrofolate  (cytosol)
   Genes: WP_038092912.1

6. Phosphoribosylaminoimidazole carboxylase (mutase rxn) (AIRC3), EC 5.4.99.18
   5-amino-1-(5-phospho-D-ribosyl)imidazole-4-carboxylate ⇌ 5-phosphoribosyl-5-carboxyaminoimidazole  (cytosol)
   Genes: WP_038094644.1

7. Aspartate carbamoyltransferase (ASPCT), EC 2.1.3.2
   L-Aspartate + Carbamoyl phosphate → N-Carbamoyl-L-aspartate + H+ + Phosphate  (cytosol)

8. Dihydroorotase (DHORTS), EC 3.5.2.3
   (S)-Dihydroorotate + H2O ⇌ N-Carbamoyl-L-aspartate + H+  (cytosol)
   Genes: WP_038091598.1

9. CTP synthase (glutamine) (CTPS2), EC 6.3.4.2
   ATP + L-Glutamine + H2O + UTP → ADP + CTP + L-Glutamate + 2 H+ + Phosphate  (cytosol)
   Genes: WP_038088227.1

10. Dihydoorotic acid dehydrogenase  irreversible (DHORDi), EC 1.3.99.11
   (S)-Dihydroorotate + O2 → Hydrogen peroxide + Orotate  (cytosol)
   Genes: WP_038091590.1 and WP_038091592.1

11. Orotate phosphoribosyltransferase (ORPT), EC 2.4.2.10
   Orotidine 5'-phosphate + Diphosphate ⇌ Orotate + 5-Phospho-alpha-D-ribose 1-diphosphate  (cytosol)
   Genes: WP_038091588.1

12. Glutamine phosphoribosyldiphosphate amidotransferase (GLUPRT), EC 2.4.2.14
   L-Glutamine + H2O + 5-Phospho-alpha-D-ribose 1-diphosphate → L-Glutamate + Diphosphate + 5-Phospho-beta-D-ribosylamine  (cytosol)
   Genes: WP_052036596.1

13. Phosphoribosylglycinamide synthase (PRAGSr), EC 6.3.4.13
   ATP + Glycine + 5-Phospho-beta-D-ribosylamine ⇌ ADP + N1-(5-Phospho-D-ribosyl)glycinamide + H+ + Phosphate  (cytosol)
   Genes: WP_038092918.1

14. IMP dehydrogenase (IMPD), EC 1.1.1.205
   H2O + IMP + NAD+ → H+ + NADH + Xanthosine 5'-phosphate  (cytosol)
   Genes: WP_038094058.1 or WP_038094280.1

15. GMP synthase (GMPS2), EC 6.3.5.2
   ATP + L-Glutamine + H2O + Xanthosine 5'-phosphate → AMP + L-Glutamate + GMP + 2 H+ + Diphosphate  (cytosol)
   Genes: WP_038092880.1

16. Guanylate kinase  GMPdATP (GK2), EC 2.7.4.8
   DATP + GMP ⇌ DADP + GDP  (cytosol)
   Genes: WP_038091762.1

17. Orotidine-5'-phosphate decarboxylase (OMPDC), EC 4.1.1.23
   H+ + Orotidine 5'-phosphate → CO2 + UMP  (cytosol)
   Genes: WP_038091589.1

18. Phosphoribosylaminoimidazole synthase (PRAIS), EC 6.3.3.1
   ATP + 2-(Formamido)-N1-(5-phospho-D-ribosyl)acetamidine → ADP + 5-amino-1-(5-phospho-D-ribosyl)imidazole + 2 H+ + Phosphate  (cytosol)
   Genes: WP_038092909.1

19. Phosphoribosylaminoimidazole carboxylase (AIRC2), EC 6.3.4.18
   5-amino-1-(5-phospho-D-ribosyl)imidazole + ATP + Bicarbonate → 5-phosphoribosyl-5-carboxyaminoimidazole + ADP + H+ + Phosphate  (cytosol)
   Genes: WP_038094644.1

20. Phosphoribosylaminoimidazolesuccinocarboxamide synthase (PRASCSi), EC 6.3.2.6
   5-amino-1-(5-phospho-D-ribosyl)imidazole-4-carboxylate + L-Aspartate + ATP → (S)-2-[5-Amino-1-(5-phospho-D-ribosyl)imidazole-4-carboxamido]succinate + ADP + H+ + Phosphate  (cytosol)
   Genes: WP_038092898.1

Genes: WP_038090075.1, WP_038093577.1, WP_038092915.1, WP_038094644.1, WP_038088227.1, WP_038091590.1, WP_038091592.1, WP_038091598.1, WP_038092912.1, WP_038091762.1, WP_052036596.1, WP_038092880.1, WP_038094058.1, WP_038094280.1, WP_038091589.1, WP_038091588.1, WP_038092918.1, WP_038092909.1, WP_038092898.1